A KEGG organism pathway
Organism: Rhodococcus sp. 008 (Prokaryotes > Bacteria > Actinomycetota > Rhodococcus)
The steps and any description are KEGG's general ones. This genome's genes are matched to them by orthology.

[Genes]
AOT96_19835: preprotein translocase subunit SecY [K03076]
AOT96_19055: preprotein translocase subunit SecE [K03073]
AOT96_25320: preprotein translocase subunit SecG [K03075]
AOT96_24790: preprotein translocase subunit SecD [K03072]
AOT96_24795: preprotein translocase subunit SecF [K03074]
AOT96_24785: preprotein translocase subunit YajC [K03210]
AOT96_03925: preprotein translocase YidC [K03217]
AOT96_10395: membrane protein insertase YidC [K03217]
AOT96_21225: preprotein translocase subunit SecA [K03070; EC 7.4.2.8]
AOT96_22935: signal recognition particle protein [K03106; EC 3.6.5.4]
ffs (AOT96_12525): signal recognition particle sRNA small type [K01983]
AOT96_22915: signal recognition particle-docking protein FtsY [K03110]
AOT96_27900: arsenic-transporting ATPase [K01551; EC 7.3.2.7, 7.3.-.-]
AOT96_30965: arsenical pump-driving ATPase [K01551; EC 7.3.2.7, 7.3.-.-]
AOT96_16765: preprotein translocase [K03116]
AOT96_25985: preprotein translocase subunit TatA [K03116]
AOT96_00955: preprotein translocase subunit TatB [K03117]
AOT96_25980: twin arginine-targeting protein translocase TatC [K03118]
AOT96_07865: signal peptidase I [K03100; EC 3.4.21.89]
AOT96_23015: signal peptidase I [K03100; EC 3.4.21.89]
AOT96_27665: signal peptidase II [K03101; EC 3.4.23.36]
AOT96_31065: signal peptidase II [K03101; EC 3.4.23.36]
AOT96_31440: signal peptidase II [K03101; EC 3.4.23.36]
AOT96_04735: signal peptidase I [K13280; EC 3.4.21.89]
AOT96_04745: S26 family signal peptidase [K13280; EC 3.4.21.89]
AOT96_17730: hypothetical protein [K13280; EC 3.4.21.89]
AOT96_17740: S26 family signal peptidase [K13280; EC 3.4.21.89]
AOT96_18250: S26 family signal peptidase [K13280; EC 3.4.21.89]

This pathway is Protein export - Rhodococcus sp. 008.
KEGG pathway rhod03060
Class: Genetic Information Processing > Folding, sorting and degradation
